UMP biosynthesis via salvage pathway in Aquimarina aggregata

Class: Pyrimidine metabolism. Proteins placed by automatic annotation (unreviewed entries).

Sub-pathway: UMP from uridine
Step 1 of 1: uridine/cytidine kinase (EC 2.7.1.48). Genes: AWE51_18275 (A0A162X8V4)
  uridine + ATP = UMP + ADP + H(+) [RHEA:16825]
  cytidine + ATP = CMP + ADP + H(+) [RHEA:24674]
